A KEGG organism pathway
Organism: Aliarcobacter cryaerophilus (Prokaryotes > Bacteria > Campylobacterota > Aliarcobacter)
Derived from the reference map by orthology, which does not show that the pathway is active here.

Interactions and regulation (reference wiring, genes placed by orthology):
  luxS is linked to R-THMF (relation type not given).

Genes:
  luxS (ACRYA_1881): S-ribosylhomocysteine lyase [K07173; EC 4.4.1.21]
  trpE (ACRYA_1281): anthranilate synthase component I [K01657; EC 4.1.3.27]
  trpG (ACRYA_0088): anthranilate phosphoribosyltransferase / anthranilate synthase component II, TrpG subunit [K01658; EC 4.1.3.27]
  aroG (ACRYA_1839): 2-dehydro-3-deoxyphosphoheptonate aldolase (DAHP synthetase, class II) [K01626; EC 2.5.1.54]
  ribA (ACRYA_0795): GTP cyclohydrolase II [K01497; EC 3.5.4.25]
  ribD (ACRYA_0221): diaminohydroxyphosphoribosylaminopyrimidine deaminase / 5-amino-6-(5-phosphoribosylamino)uracil reductase [K11752; EC 3.5.4.26, 1.1.1.193]
  ACRYA_0022: RND family efflux system, outer membrane channel protein, TolC family [K18139]
  ACRYA_1872: extracellular solute-binding protein [K02035]
  ACRYA_1849: dipeptide/oligopeptide/nickel ABC transporter, permease protein [K02033]
  ACRYA_1153: ABC transporter, permease protein [K02034]
  ACRYA_0425: putative dipeptide/oligopeptide/nickel ABC transporter, ATP-binding protein [K02031]
  ACRYA_1452: ABC transporter, ATP-binding protein [K02032]
  oxaA (ACRYA_1291): membrane protein insertase, YidC/Oxa1 family [K03217]
  secE (ACRYA_0436): preprotein translocase SecYEG, SecE subunit [K03073]
  secG (ACRYA_0058): preprotein translocase SecYEG, SecG subunit [K03075]
  secY (ACRYA_0647): preprotein translocase SecYEG, SecY subunit [K03076]
  yajC (ACRYA_0397): preprotein translocase subunit YajC [K03210]
  secA (ACRYA_0949): preprotein translocase, SecA subunit [K03070; EC 7.4.2.8]
  ftsY (ACRYA_1148): cell division protein FtsY [K03110]
  ffh (ACRYA_0313): signal recognition particle protein [K03106; EC 3.6.5.4]

The pathway described above: Quorum sensing - Aliarcobacter cryaerophilus
KEGG pathway acre02024
Class: Cellular Processes > Cellular community - prokaryotes

Quorum sensing (QS) is a regulatory system that allows bacteria to share information about cell density and adjust gene expression accordingly. All QS bacteria produce and release chemical signal molecules called autoinducers (AIs) that increase in concentration as a function of cell density. The most commonly studied AIs belong to one of the following three categories: acylated homoserine lactones, also referred to as AI-1, used by Gram-negative bacteria; peptide signals, used by Gram-positive bacteria; and AI-2, used by both Gram-negative and Gram-positive bacteria. QS can be divided into at least 4 steps: production of AIs by the bacterial cell; release of AIs, either actively or passively, into the surrounding environment; recognition of AIs by specific receptors; and leading to changes in gene regulation once they exceed a threshold concentration. The processes controlled by QS include virulence, competence, conjugation, antibiotic production, motility, sporulation, and biofilm formation.
